Glycerolipid metabolism in Oreocharis arfaki

Class: Lipid metabolism. Proteins placed by automatic annotation (unreviewed entries).

Member: diacylglycerol kinase (ATP) (EC 2.7.1.107); alkylglycerol kinase (EC 2.7.1.93). Genes: Dgkq (OREARF_R13674, A0A7K6JUY9)
  a 1,2-diacyl-sn-glycerol + ATP = a 1,2-diacyl-sn-glycero-3-phosphate + ADP + H(+) [RHEA:10272]
  1,2-di-(9Z-octadecenoyl)-sn-glycerol + ATP = 1,2-di-(9Z-octadecenoyl)-sn-glycero-3-phosphate + ADP + H(+) [RHEA:40327]
  1-octadecanoyl-2-(5Z,8Z,11Z,14Z-eicosatetraenoyl)-sn-glycerol + ATP = 1-octadecanoyl-2-(5Z,8Z,11Z,14Z-eicosatetraenoyl)-sn-glycero-3-phosphate + ADP + H(+) [RHEA:40323]
  1-O-hexadecyl-sn-glycerol + ATP = 1-O-hexadecyl-sn-glycero-3-phosphate + ADP + H(+) [RHEA:41672]
  1-O-alkyl-2-acyl-sn-glycerol + ATP = 1-O-alkyl-2-acyl-sn-glycero-3-phosphate + ADP + H(+) [RHEA:44072]
  1-O-hexadecyl-2-acetyl-sn-glycerol + ATP = 1-O-hexadecyl-2-acetyl-sn-glycero-3-phosphate + ADP + H(+) [RHEA:41676]
  a 1-O-alkyl-sn-glycerol + ATP = a 1-O-alkyl-sn-glycero-3-phosphate + ADP + H(+) [RHEA:16937]
Member: diacylglycerol kinase (ATP) (EC 2.7.1.107). Genes: Dgke (OREARF_R03080, A0A7K6K1E9)
  a 1,2-diacyl-sn-glycerol + ATP = a 1,2-diacyl-sn-glycero-3-phosphate + ADP + H(+) [RHEA:10272]
  1,2-di-(9Z-octadecenoyl)-sn-glycerol + ATP = 1,2-di-(9Z-octadecenoyl)-sn-glycero-3-phosphate + ADP + H(+) [RHEA:40327]
  1-octadecanoyl-2-(9Z,12Z)-octadecadienoyl-sn-glycerol + ATP = 1-octadecanoyl-2-(9Z,12Z-octadecadienoyl)-sn-glycero-3-phosphate + ADP + H(+) [RHEA:40339]
  1-hexadecanoyl-2-(5Z,8Z,11Z,14Z-eicosatetraenoyl)-sn-glycerol + ATP = 1-hexadecanoyl-2-(5Z,8Z,11Z,14Z-eicosatetraenoyl)-sn-glycero-3-phosphate + ADP + H(+) [RHEA:40335]
  1,2-di-(5Z,8Z,11Z,14Z)-eicosatetraenoyl-sn-glycerol + ATP = 1,2-di-(5Z,8Z,11Z,14Z)-eicosatetraenoyl-sn-glycero-3-phosphate + ADP + H(+) [RHEA:40351]
  1-eicosanoyl-2-(5Z,8Z,11Z,14Z)-eicosatetraenoyl-sn-glycerol + ATP = 1-eicosanoyl-2-(5Z,8Z,11Z,14Z)-eicosatetraenoyl-sn-glycero-3-phosphate + ADP + H(+) [RHEA:40331]
  1,2-di-(9Z,12Z-octadecadienoyl)-sn-glycerol + ATP = 1,2-di-(9Z,12Z-octadecadienoyl)-sn-glycero-3-phosphate + ADP + H(+) [RHEA:40355]
Member: diacylglycerol kinase (ATP) (EC 2.7.1.107). Genes: Dgkd (OREARF_R04838, A0A7K6KAC1)
  1,2-di-(9Z-octadecenoyl)-sn-glycerol + ATP = 1,2-di-(9Z-octadecenoyl)-sn-glycero-3-phosphate + ADP + H(+) [RHEA:40327]
  a 1,2-diacyl-sn-glycerol + ATP = a 1,2-diacyl-sn-glycero-3-phosphate + ADP + H(+) [RHEA:10272]
Member: diacylglycerol kinase (ATP) (EC 2.7.1.107); ceramide kinase (EC 2.7.1.138); acylglycerol kinase (EC 2.7.1.94). Genes: Agk (OREARF_R09196, A0A7K6JTA0)
  1,2-di-(9Z-octadecenoyl)-sn-glycerol + ATP = 1,2-di-(9Z-octadecenoyl)-sn-glycero-3-phosphate + ADP + H(+) [RHEA:40327]
  a 1,2-diacyl-sn-glycerol + ATP = a 1,2-diacyl-sn-glycero-3-phosphate + ADP + H(+) [RHEA:10272]
  an N-acylsphing-4-enine + ATP = an N-acylsphing-4-enine 1-phosphate + ADP + H(+) [RHEA:17929]
  1-(9Z-octadecenoyl)-sn-glycerol + ATP = 1-(9Z-octadecenoyl)-sn-glycero-3-phosphate + ADP + H(+) [RHEA:41079]
  a 1-acyl-sn-glycerol + ATP = a 1-acyl-sn-glycero-3-phosphate + ADP + H(+) [RHEA:33747]
  1-(5Z,8Z,11Z,14Z-eicosatetraenoyl)-sn-glycerol + ATP = 1-(5Z,8Z,11Z,14Z-eicosatetraenoyl)-sn-glycero-3-phosphate + ADP + H(+) [RHEA:43328]
  a monoacylglycerol + ATP = a monoacyl-sn-glycero-3-phosphate + ADP + H(+) [RHEA:19293]
  a 2-acylglycerol + ATP = a 2-acyl-sn-glycerol 3-phosphate + ADP + H(+) [RHEA:39847]
  1-hexadecanoyl-sn-glycerol + ATP = 1-hexadecanoyl-sn-glycero-3-phosphate + ADP + H(+) [RHEA:43308]
  N-(hexanoyl)sphing-4-enine + ATP = N-hexanoylsphing-4-enine 1-phosphate + ADP + H(+) [RHEA:43312]
  2-(5Z,8Z,11Z,14Z-eicosatetraenoyl)-glycerol + ATP = 2-(5Z,8Z,11Z,14Z-eicosatetraenoyl)-sn-glycero-3-phosphate + ADP + H(+) [RHEA:43316]
Member: diacylglycerol kinase (ATP) (EC 2.7.1.107). Genes: Dgki (OREARF_R09195, A0A7K6JUD9)
  1,2-di-(9Z-octadecenoyl)-sn-glycerol + ATP = 1,2-di-(9Z-octadecenoyl)-sn-glycero-3-phosphate + ADP + H(+) [RHEA:40327]
  a 1,2-diacyl-sn-glycerol + ATP = a 1,2-diacyl-sn-glycero-3-phosphate + ADP + H(+) [RHEA:10272]
  1-octadecanoyl-2-(5Z,8Z,11Z,14Z-eicosatetraenoyl)-sn-glycerol + ATP = 1-octadecanoyl-2-(5Z,8Z,11Z,14Z-eicosatetraenoyl)-sn-glycero-3-phosphate + ADP + H(+) [RHEA:40323]
Member: diacylglycerol kinase (ATP) (EC 2.7.1.107). Genes: Dgkb_0 (OREARF_R14324, A0A7K6JTG6), Dgkb_1 (OREARF_R04663, A0A7K6K4T3)
  1,2-di-(9Z-octadecenoyl)-sn-glycerol + ATP = 1,2-di-(9Z-octadecenoyl)-sn-glycero-3-phosphate + ADP + H(+) [RHEA:40327]
  a 1,2-diacyl-sn-glycerol + ATP = a 1,2-diacyl-sn-glycero-3-phosphate + ADP + H(+) [RHEA:10272]
  1-octadecanoyl-2-(5Z,8Z,11Z,14Z-eicosatetraenoyl)-sn-glycerol + ATP = 1-octadecanoyl-2-(5Z,8Z,11Z,14Z-eicosatetraenoyl)-sn-glycero-3-phosphate + ADP + H(+) [RHEA:40323]
  1,2-didecanoyl-sn-glycerol + ATP = 1,2-didecanoyl-sn-glycero-3-phosphate + ADP + H(+) [RHEA:43428]
Member: diacylglycerol kinase (ATP) (EC 2.7.1.107); alkylglycerol kinase (EC 2.7.1.93). Genes: Dgkz (OREARF_R04480, A0A7K6K5E5)
  1,2-di-(9Z-octadecenoyl)-sn-glycerol + ATP = 1,2-di-(9Z-octadecenoyl)-sn-glycero-3-phosphate + ADP + H(+) [RHEA:40327]
  a 1,2-diacyl-sn-glycerol + ATP = a 1,2-diacyl-sn-glycero-3-phosphate + ADP + H(+) [RHEA:10272]
  1-octadecanoyl-2-(5Z,8Z,11Z,14Z-eicosatetraenoyl)-sn-glycerol + ATP = 1-octadecanoyl-2-(5Z,8Z,11Z,14Z-eicosatetraenoyl)-sn-glycero-3-phosphate + ADP + H(+) [RHEA:40323]
  1,2-didecanoyl-sn-glycerol + ATP = 1,2-didecanoyl-sn-glycero-3-phosphate + ADP + H(+) [RHEA:43428]
  1-O-alkyl-2-acyl-sn-glycerol + ATP = 1-O-alkyl-2-acyl-sn-glycero-3-phosphate + ADP + H(+) [RHEA:44072]
  a 1-O-alkyl-sn-glycerol + ATP = a 1-O-alkyl-sn-glycero-3-phosphate + ADP + H(+) [RHEA:16937]
  1-O-hexadecyl-sn-glycerol + ATP = 1-O-hexadecyl-sn-glycero-3-phosphate + ADP + H(+) [RHEA:41672]
  1-O-hexadecyl-2-acetyl-sn-glycerol + ATP = 1-O-hexadecyl-2-acetyl-sn-glycero-3-phosphate + ADP + H(+) [RHEA:41676]
  1-O-hexadecyl-2-(9Z-octadecenoyl)-sn-glycerol + ATP = 1-O-hexadecyl-2-(9Z-octadecenoyl)-sn-glycero-3-phosphate + ADP + H(+) [RHEA:40407]
  1-O-hexadecyl-2-(5Z,8Z,11Z,14Z-eicosatetraenoyl)-sn-glycerol + ATP = 1-O-hexadecyl-2-(5Z,8Z,11Z,14Z-eicosatetraenoyl)-sn-glycero-3-phosphate + ADP + H(+) [RHEA:40403]
  1-hexadecanoyl-2-(9Z-octadecenoyl)-sn-glycerol + ATP = 1-hexadecanoyl-2-(9Z-octadecenoyl)-sn-glycero-3-phosphate + ADP + H(+) [RHEA:43416]
  1-hexadecanoyl-2-(5Z,8Z,11Z,14Z-eicosatetraenoyl)-sn-glycerol + ATP = 1-hexadecanoyl-2-(5Z,8Z,11Z,14Z-eicosatetraenoyl)-sn-glycero-3-phosphate + ADP + H(+) [RHEA:40335]
  1,2-di-(5Z,8Z,11Z,14Z)-eicosatetraenoyl-sn-glycerol + ATP = 1,2-di-(5Z,8Z,11Z,14Z)-eicosatetraenoyl-sn-glycero-3-phosphate + ADP + H(+) [RHEA:40351]
  1-eicosanoyl-2-(5Z,8Z,11Z,14Z)-eicosatetraenoyl-sn-glycerol + ATP = 1-eicosanoyl-2-(5Z,8Z,11Z,14Z)-eicosatetraenoyl-sn-glycero-3-phosphate + ADP + H(+) [RHEA:40331]
  1-octadecanoyl-2-(4Z,7Z,10Z,13Z,16Z,19Z-docosahexaenoyl)-sn-glycerol + ATP = 1-octadecanoyl-2-(4Z,7Z,10Z,13Z,16Z,19Z-docosahexaenoyl)-sn-glycero-3-phosphate + ADP + H(+) [RHEA:40359]
  1,2-ditetradecanoyl-sn-glycerol + ATP = 1,2-ditetradecanoyl-sn-glycero-3-phosphate + ADP + H(+) [RHEA:43444]
  1-octadecanoyl-2-(9Z-octadecenoyl)-sn-glycerol + ATP = 1-octadecanoyl-2-(9Z-octadecenoyl)-sn-glycero-3-phosphate + ADP + H(+) [RHEA:43424]
  1-(9Z-octadecenoyl)-2-hexadecanoyl-sn-glycerol + ATP = 1-(9Z)-octadecenoyl-2-hexadecanoyl-sn-glycero-3-phosphate + ADP + H(+) [RHEA:43420]
